Erythritol degradation in Muricoccus nepalensis

Class: Carbohydrate metabolism. Proteins placed by automatic annotation (unreviewed entries).

Member: L-erythrulose-1-phosphate isomerase (EC 5.3.1.33). Genes: tpiA (EAH89_01290, A0A502GI25)
  L-erythrulose 1-phosphate = D-erythrulose 4-phosphate [RHEA:49588]
